Pathway: Glutathione metabolism - Francisella tularensis subsp. novicida U112
KEGG pathway ftx00480
Organism: Francisella tularensis subsp. novicida U112 (Prokaryotes > Bacteria > other Gammaproteobacteria > Francisella)
Derived from the reference map by orthology, which does not show that the pathway is active here.
Class: Metabolism > Metabolism of other amino acids

[Glutathione biosynthesis, glutamate => glutathione (module M00118, complete in this genome)]
1) L-Glutamate => gamma-L-Glutamyl-L-cysteine. ATP + L-Glutamate + L-Cysteine <=> ADP + Orthophosphate + gamma-L-Glutamyl-L-cysteine (R00894, EC 6.3.2.2). Catalysed by glutamate---cysteine ligase: gshA (AW25_1766).
2) gamma-L-Glutamyl-L-cysteine => Glutathione. ATP + gamma-L-Glutamyl-L-cysteine + Glycine <=> ADP + Orthophosphate + Glutathione (R00497, EC 6.3.2.3). Catalysed by glutathione synthase: gshB (AW25_1215).

[Further reactions]
- 5-Oxoproline => L-Glutamate. ATP + 5-Oxoproline + 2 H2O <=> ADP + Orthophosphate + L-Glutamate (R00251, EC 3.5.2.9). Catalysed by 5-oxoprolinase (ATP-hydrolysing) subunit B: AW25_114.
- NADPH + Glutathione disulfide => NADP+ + Glutathione. 2 Glutathione + NADP+ <=> Glutathione disulfide + NADPH + H+ (R00115, EC 1.8.1.7). Catalysed by glutathione reductase (NADPH): gor (AW25_1185).
- Glutathione => Glutathione disulfide. Hydrogen peroxide + 2 Glutathione <=> Glutathione disulfide + 2 H2O (R00274, EC 1.11.1.9). Catalysed by glutathione peroxidase: AW25_1326.
- Glutathione => Cys-Gly + L-Glutamate. Glutathione + H2O <=> Cys-Gly + L-Glutamate (R00494, EC 3.4.19.13). Catalysed by gamma-glutamyltranspeptidase / glutathione hydrolase: ggt (AW25_848).
- Cys-Gly => Glycine + L-Cysteine. Cys-Gly + H2O <=> L-Cysteine + Glycine (R00899, EC 3.4.11.1, 3.4.11.2). Catalysed by leucyl aminopeptidase: AW25_1241, AW25_1365; aminopeptidase N: pepN (AW25_216).
- Glutathione + L-Amino acid => (5-L-Glutamyl)-L-amino acid + Cys-Gly. Glutathione + L-Amino acid <=> Cys-Gly + (5-L-Glutamyl)-L-amino acid (R01262, EC 2.3.2.2). Catalysed by gamma-glutamyltranspeptidase / glutathione hydrolase: ggt.
- R-S-Glutathione => R-S-Cysteinylglycine + L-Glutamate. R-S-Glutathione + H2O <=> R-S-Cysteinylglycine + L-Glutamate (R03916, EC 2.3.2.2). Catalysed by gamma-glutamyltranspeptidase / glutathione hydrolase: ggt.
- R-S-Cysteinylglycine => S-Substituted L-cysteine + Glycine. R-S-Cysteinylglycine + H2O <=> S-Substituted L-cysteine + Glycine (R04951, EC 3.4.11.1, 3.4.11.2). Catalysed by leucyl aminopeptidase: AW25_1241, AW25_1365; aminopeptidase N: pepN.
- NADP+ => NADPH. Isocitrate + NADP+ <=> 2-Oxoglutarate + CO2 + NADPH + H+ (R00267, EC 1.1.1.42). Catalysed by isocitrate dehydrogenase: AW25_567.

[Modules complete in this genome]
- Glutathione biosynthesis, glutamate => glutathione (M00118)
